Pathway: Bacterial invasion of epithelial cells - Cardinium endosymbiont cEper1 of Encarsia pergandiella
KEGG pathway che05100
Organism: Cardinium endosymbiont cEper1 of Encarsia pergandiella (Prokaryotes > Bacteria > Bacteroidota > Cardinium)
Projected from a reference pathway through KEGG orthologs, so not all of it need apply to this organism.
Class: Human Diseases > Infectious disease: bacterial

Genes:
CAHE_0010: WH2 domain containing protein [K23612]
